A KEGG organism pathway
Organism: Campylobacter showae (Prokaryotes > Bacteria > Campylobacterota > Campylobacter)
Projected from a reference pathway through KEGG orthologs, so not all of it need apply to this organism.

## Reaction sequence 1
1) UDP-N-acetyl-alpha-D-glucosamine => UDP-2-acetamido-2,6-dideoxy-beta-L-arabino-hexos-4-ulose. UDP-N-acetyl-alpha-D-glucosamine <=> UDP-2-acetamido-2,6-dideoxy-beta-L-arabino-hexos-4-ulose + H2O (R09697, EC 4.2.1.115). Catalysed by UDP-N-acetylglucosamine 4,6-dehydratase: pseB (CSHOW_1831).
2) UDP-2-acetamido-2,6-dideoxy-beta-L-arabino-hexos-4-ulose => UDP-4-amino-4,6-dideoxy-N-acetyl-beta-L-altrosamine. UDP-4-amino-4,6-dideoxy-N-acetyl-beta-L-altrosamine + 2-Oxoglutarate <=> UDP-2-acetamido-2,6-dideoxy-beta-L-arabino-hexos-4-ulose + L-Glutamate (R09825, EC 2.6.1.92). Catalysed by UDP-4-amino-4,6-dideoxy-L-N-acetyl-beta-L-altrosamine transaminase: pseC (CSHOW_1832).
3) UDP-4-amino-4,6-dideoxy-N-acetyl-beta-L-altrosamine => UDP-2,4-bis(acetamido)-2,4,6-trideoxy-beta-L-altropyranose. UDP-4-amino-4,6-dideoxy-N-acetyl-beta-L-altrosamine + Acetyl-CoA <=> UDP-2,4-bis(acetamido)-2,4,6-trideoxy-beta-L-altropyranose + CoA (R09842, EC 2.3.1.202). Catalysed by UDP-4-amino-4,6-dideoxy-N-acetyl-beta-L-altrosamine N-acetyltransferase: pseH (CSHOW_1836).
4) UDP-2,4-bis(acetamido)-2,4,6-trideoxy-beta-L-altropyranose => 2,4-Bis(acetamido)-2,4,6-trideoxy-beta-L-altropyranose. UDP-2,4-bis(acetamido)-2,4,6-trideoxy-beta-L-altropyranose + H2O <=> 2,4-Bis(acetamido)-2,4,6-trideoxy-beta-L-altropyranose + UDP (R09834, EC 3.6.1.57). Catalysed by UDP-2,4-diacetamido-2,4,6-trideoxy-beta-L-altropyranose hydrolase: pseG (CSHOW_1835).
5) 2,4-Bis(acetamido)-2,4,6-trideoxy-beta-L-altropyranose => Pseudaminic acid. 2,4-Bis(acetamido)-2,4,6-trideoxy-beta-L-altropyranose + Phosphoenolpyruvate + H2O <=> Pseudaminic acid + Orthophosphate (R09841, EC 2.5.1.97). Catalysed by pseudaminic acid synthase: pseI (CSHOW_1837).
6) Pseudaminic acid => CMP-pseudaminic acid. Pseudaminic acid + CTP <=> CMP-pseudaminic acid + Diphosphate (R09843, EC 2.7.7.81). Catalysed by pseudaminic acid cytidylyltransferase: pseF (CSHOW_1833).

## Reaction sequence 2
1) Sedoheptulose 7-phosphate <=> D-glycero-beta-D-manno-Heptose 7-phosphate (R05645, EC 5.3.1.28). Catalysed by D-sedoheptulose 7-phosphate isomerase: gmhA (CSHOW_1551).
2) D-glycero-beta-D-manno-Heptose 7-phosphate => D-glycero-beta-D-manno-Heptose 1,7-bisphosphate. ATP + D-glycero-beta-D-manno-Heptose 7-phosphate <=> ADP + D-glycero-beta-D-manno-Heptose 1,7-bisphosphate (R05646, EC 2.7.1.167). Catalysed by D-beta-D-heptose 7-phosphate kinase / D-beta-D-heptose 1-phosphate adenosyltransferase: waaE (CSHOW_1552).
3) D-glycero-beta-D-manno-Heptose 1,7-bisphosphate => D-glycero-beta-D-manno-Heptose 1-phosphate. D-glycero-beta-D-manno-Heptose 1,7-bisphosphate + H2O <=> D-glycero-beta-D-manno-Heptose 1-phosphate + Orthophosphate (R05647, EC 3.1.3.82). Catalysed by D-glycero-D-manno-heptose 1,7-bisphosphate phosphatase: gmhB (CSHOW_1554).
4) D-glycero-beta-D-manno-Heptose 1-phosphate => ADP-D-glycero-beta-D-manno-heptose. ATP + D-glycero-beta-D-manno-Heptose 1-phosphate <=> Diphosphate + ADP-D-glycero-beta-D-manno-heptose (R05644, EC 2.7.7.70). Catalysed by D-beta-D-heptose 7-phosphate kinase / D-beta-D-heptose 1-phosphate adenosyltransferase: waaE.
5) ADP-D-glycero-beta-D-manno-heptose <=> ADP-L-glycero-beta-D-manno-heptose (R05176, EC 5.1.3.20). Catalysed by ADP-L-glycero-D-manno-heptose 6-epimerase: waaD (CSHOW_1553).

## Reaction sequence 3
1) D-Ribulose 5-phosphate <=> D-Arabinose 5-phosphate. D-Arabinose 5-phosphate <=> D-Ribulose 5-phosphate (R01530, EC 5.3.1.13). Catalysed by arabinose-5-phosphate isomerase: kpsF (CSHOW_0022).
2) D-Arabinose 5-phosphate => 3-Deoxy-D-manno-octulosonate 8-phosphate. 3-Deoxy-D-manno-octulosonate 8-phosphate + Orthophosphate <=> Phosphoenolpyruvate + D-Arabinose 5-phosphate + H2O (R03254, EC 2.5.1.55). Catalysed by 2-dehydro-3-deoxyphosphooctonate aldolase (KDO 8-P synthase): kdsA (CSHOW_1495).
3) 3-Deoxy-D-manno-octulosonate 8-phosphate => 3-Deoxy-D-manno-octulosonate. 3-Deoxy-D-manno-octulosonate 8-phosphate + H2O <=> 3-Deoxy-D-manno-octulosonate + Orthophosphate (R03350, EC 3.1.3.45). Catalysed by 3-deoxy-D-manno-octulosonate 8-phosphate phosphatase (KDO 8-P phosphatase): kdsC (CSHOW_0641).
4) 3-Deoxy-D-manno-octulosonate => CMP-3-deoxy-D-manno-octulosonate. CTP + 3-Deoxy-D-manno-octulosonate <=> Diphosphate + CMP-3-deoxy-D-manno-octulosonate (R03351, EC 2.7.7.38). Catalysed by 3-deoxy-manno-octulosonate cytidylyltransferase (CMP-KDO synthetase): kdsB (CSHOW_0806).

## Reaction sequence 4
1) UDP-N-acetyl-alpha-D-glucosamine => UDP-2-acetamido-4-dehydro-2,6-dideoxyglucose. UDP-N-acetyl-alpha-D-glucosamine <=> UDP-2-acetamido-4-dehydro-2,6-dideoxyglucose + H2O (R10266, EC 4.2.1.135). Catalysed by UDP-N-acetylglucosamine 4,6-dehydratase: pglF (CSHOW_1513).
2) UDP-2-acetamido-4-dehydro-2,6-dideoxyglucose => UDP-2-acetamido-4-amino-2,4,6-trideoxy-alpha-D-glucose. UDP-2-acetamido-4-amino-2,4,6-trideoxy-alpha-D-glucose + 2-Oxoglutarate <=> UDP-2-acetamido-4-dehydro-2,6-dideoxyglucose + L-Glutamate (R04529, EC 2.6.1.34). Catalysed by UDP-N-acetylbacillosamine transaminase: pglE (CSHOW_1514).
3) UDP-2-acetamido-4-amino-2,4,6-trideoxy-alpha-D-glucose => UDP-N,N'-diacetylbacillosamine. UDP-2-acetamido-4-amino-2,4,6-trideoxy-alpha-D-glucose + Acetyl-CoA <=> UDP-N,N'-diacetylbacillosamine + CoA (R10099, EC 2.3.1.203). Catalysed by UDP-N-acetylbacillosamine N-acetyltransferase: pglD (CSHOW_1515).

## Reaction sequence 5
1) GDP-mannose => GDP-4-dehydro-6-deoxy-D-mannose. GDP-mannose <=> GDP-4-dehydro-6-deoxy-D-mannose + H2O (R00888, EC 4.2.1.47). Catalysed by GDPmannose 4,6-dehydratase: CSHOW_1842.
2) GDP-4-dehydro-6-deoxy-D-mannose => GDP-6-deoxy-D-talose. GDP-6-deoxy-D-talose + NAD+ <=> GDP-4-dehydro-6-deoxy-D-mannose + NADH + H+ (R03396, EC 1.1.1.135). Catalysed by GDP-6-deoxy-D-talose 4-dehydrogenase: CSHOW_1843. Alternatively: GDP-6-deoxy-D-talose + NADP+ <=> GDP-4-dehydro-6-deoxy-D-mannose + NADPH + H+ (R03398, EC 1.1.1.135). Catalysed by GDP-6-deoxy-D-talose 4-dehydrogenase: CSHOW_1843.

## Reaction sequence 6 (genes listed for only part of it)
1) Sedoheptulose 7-phosphate <=> D-glycero-alpha-D-manno-Heptose 7-phosphate (R09769, EC 5.3.1.28). Catalysed by D-sedoheptulose 7-phosphate isomerase: gmhA.
2) D-glycero-alpha-D-manno-Heptose 7-phosphate => D-glycero-alpha-D-manno-Heptose 1,7-bisphosphate. Reaction R09770. No gene is listed for this step.
3) D-glycero-alpha-D-manno-Heptose 1,7-bisphosphate => D-glycero-alpha-D-manno-Heptose 1-phosphate. D-glycero-alpha-D-manno-Heptose 1,7-bisphosphate + H2O <=> D-glycero-alpha-D-manno-Heptose 1-phosphate + Orthophosphate (R09771, EC 3.1.3.83). Catalysed by D-glycero-D-manno-heptose 1,7-bisphosphate phosphatase: gmhB.
4) D-glycero-alpha-D-manno-Heptose 1-phosphate => GDP-D-glycero-alpha-D-manno-heptose. Reaction R09772. No gene is listed for this step.

## Reaction sequence 7 (genes listed for only part of it)
1) UDP-N-acetyl-alpha-D-glucosamine => UDP-N-acetyl-2-amino-2-deoxy-D-glucuronate. UDP-N-acetyl-alpha-D-glucosamine + 2 NAD+ + H2O <=> UDP-N-acetyl-2-amino-2-deoxy-D-glucuronate + 2 NADH + 2 H+ (R00421, EC 1.1.1.136). Catalysed by UDP-N-acetyl-D-glucosamine/UDP-N-acetyl-D-galactosamine dehydrogenase: CSHOW_1524.
2) UDP-N-acetyl-2-amino-2-deoxy-D-glucuronate <=> UDP-N-acetyl-D-galactosaminuronic acid. Reaction R08706. No gene is listed for this step.
3) From the substrate of step 1: UDP-N-acetyl-alpha-D-glucosamine => UDP-N-acetyl-D-galactosamine. Reaction R00418. No gene is listed for this step.
4) UDP-N-acetyl-D-galactosamine => UDP-N-acetyl-D-galactosaminuronic acid. UDP-N-acetyl-D-galactosamine + 2 NAD+ + H2O <=> UDP-N-acetyl-D-galactosaminuronic acid + 2 NADH + 2 H+ (R06894, EC 1.1.1.-). Catalysed by UDP-N-acetyl-D-glucosamine/UDP-N-acetyl-D-galactosamine dehydrogenase: CSHOW_1524.

## Further reactions
  UDP-glucose => UDP-glucuronate. UDP-glucose + H2O + 2 NAD+ <=> UDP-glucuronate + 2 NADH + 2 H+ (R00286, EC 1.1.1.22). Catalysed by UDPglucose 6-dehydrogenase: ugd (CSHOW_1526).
  UDP-2-acetamido-2-deoxy-alpha-D-ribo-hex-3-uluronate => UDP-2-acetamido-3-amino-2,3-dideoxy-alpha-D-glucuronate. UDP-2-acetamido-2-deoxy-alpha-D-ribo-hex-3-uluronate + L-Glutamate <=> UDP-2-acetamido-3-amino-2,3-dideoxy-alpha-D-glucuronate + 2-Oxoglutarate (R10141, EC 2.6.1.98). Catalysed by UDP-2-acetamido-2-deoxy-ribo-hexuluronate aminotransferase: CSHOW_1278.
  D-Mannose 1-phosphate <=> GDP-mannose. GTP + D-Mannose 1-phosphate <=> Diphosphate + GDP-mannose (R00885, EC 2.7.7.13). Catalysed by mannose-1-phosphate guanylyltransferase: CSHOW_1054.
  D-Glucose 1-phosphate <=> UDP-glucose. UTP + D-Glucose 1-phosphate <=> Diphosphate + UDP-glucose (R00289, EC 2.7.7.9). Catalysed by UTP--glucose-1-phosphate uridylyltransferase: galU (CSHOW_1426).
  N-Acetyl-alpha-D-glucosamine 1-phosphate => UDP-N-acetyl-alpha-D-glucosamine. UTP + N-Acetyl-alpha-D-glucosamine 1-phosphate <=> Diphosphate + UDP-N-acetyl-alpha-D-glucosamine (R00416, EC 2.7.7.23). Catalysed by bifunctional UDP-N-acetylglucosamine pyrophosphorylase / glucosamine-1-phosphate N-acetyltransferase: glmU (CSHOW_0883).

## Compounds on the reference map, across all species
UDP-glucose; UDP-N-acetyl-alpha-D-glucosamine; GDP-mannose; D-Glucose 1-phosphate; CMP-N-acetylneuraminate; UDP-glucuronate; D-Ribulose 5-phosphate; UDP-N-acetyl-D-galactosamine; N-Acetylneuraminate; D-Mannose 6-phosphate; GDP-L-fucose; CDP-glucose; D-Mannose 1-phosphate; N-Acetyl-D-mannosamine; dTDP-4-dehydro-beta-L-rhamnose; dTDP-glucose; Ferricytochrome b5; Ferrocytochrome b5; D-Arabinose 5-phosphate; UDP-N-acetyl-D-mannosamine; 3-Deoxy-D-manno-octulosonate; CDP-4-dehydro-6-deoxy-D-glucose; GDP-4-dehydro-6-deoxy-D-mannose; CDP-abequose; UDP-L-rhamnose; UDP-L-iduronate; GDP-6-deoxy-D-talose; GDP-6-deoxy-D-mannose; dTDP-6-deoxy-beta-L-talose; dTDP-L-rhamnose; N-Glycoloyl-neuraminate; CDP-3,6-dideoxy-D-glucose; CDP-3,6-dideoxy-D-mannose; CMP-N-glycoloylneuraminate; UDP-4-dehydro-6-deoxy-D-glucose; CMP-3-deoxy-D-manno-octulosonate; N-Acetyl-D-mannosamine 6-phosphate; dTDP-4-amino-4,6-dideoxy-D-glucose; CDP-4-dehydro-3,6-dideoxy-D-glucose; dTDP-4-amino-4,6-dideoxy-D-galactose; 3-Deoxy-D-manno-octulosonate 8-phosphate; N-Acetyl-alpha-D-glucosamine 1-phosphate; UDP-N-acetyl-2-amino-2-deoxy-D-glucuronate; UDP-2-acetamido-4-dehydro-2,6-dideoxyglucose; UDP-2-acetamido-4-amino-2,4,6-trideoxy-alpha-D-glucose; Sedoheptulose 7-phosphate; dTDP-4-acetamido-4,6-dideoxy-D-glucose; UDP-N-acetyl-D-mannosaminouronate; N-Acetylneuraminate 9-phosphate; ADP-D-glycero-beta-D-manno-heptose; ADP-L-glycero-beta-D-manno-heptose; dTDP-D-fucose; D-glycero-beta-D-manno-Heptose 7-phosphate; D-glycero-beta-D-manno-Heptose 1-phosphate; D-glycero-beta-D-manno-Heptose 1,7-bisphosphate; dTDP-4-oxo-6-deoxy-D-glucose; dTDP-3-oxo-6-deoxy-D-glucose; dTDP-3-amino-3,6-dideoxy-D-glucose; UDP-N-acetyl-D-galactosaminuronic acid; UDP-L-Ara4N; UDP-L-Ara4FN; UDP-L-Ara4O; Undecaprenyl phosphate alpha-L-Ara4FN; Undecaprenyl phosphate alpha-L-Ara4N; CDP-4-dehydro-3,6-dideoxy-D-glucose epimer; CDP-ascarylose; UDP-4-keto-rhamnose; UDP-2,3-diacetamido-2,3-dideoxy-alpha-D-glucuronate; UDP-2,3-diacetamido-2,3-dideoxy-alpha-D-mannuronate; UDP-2-acetamido-2,6-dideoxy-beta-L-arabino-hexos-4-ulose; D-glycero-alpha-D-manno-Heptose 7-phosphate; D-glycero-alpha-D-manno-Heptose 1,7-bisphosphate; D-glycero-alpha-D-manno-Heptose 1-phosphate; GDP-D-glycero-alpha-D-manno-heptose; dTDP-3-amino-3,6-dideoxy-alpha-D-galactopyranose; dTDP-3-dehydro-6-deoxy-alpha-D-galactopyranose; UDP-4-amino-4,6-dideoxy-N-acetyl-beta-L-altrosamine; UDP-2,4-bis(acetamido)-2,4,6-trideoxy-beta-L-altropyranose; 2,4-Bis(acetamido)-2,4,6-trideoxy-beta-L-altropyranose; Pseudaminic acid; CMP-pseudaminic acid; dTDP-3-acetamido-3,6-dideoxy-alpha-D-galactopyranose; UDP-N,N'-diacetylbacillosamine; UDP-2-acetamido-3-amino-2,3-dideoxy-alpha-D-glucuronate; UDP-2-acetamido-2-deoxy-alpha-D-ribo-hex-3-uluronate; dTDP-4-acetamido-4,6-dideoxy-alpha-D-galactose; N,N'-Diacetyllegionaminate; CMP-N,N'-diacetyllegionaminate; 2,4-Diacetamido-2,4,6-trideoxy-D-mannopyranose; GDP-4-dehydro-3,6-dideoxy-alpha-D-mannose; GDP-beta-L-colitose; GDP-4-amino-4,6-dideoxy-alpha-D-mannose; GDP-4-acetamido-4,6-dideoxy-alpha-D-mannose; dTDP-alpha-D-fucofuranose; UDP-2-acetamido-2,6-dideoxy-beta-L-talose; UDP-2-acetamido-2,6-dideoxy-beta-L-lyxo-4-hexulose; UDP-N-acetyl-beta-L-fucosamine; 3-Deoxy-D-glycero-D-galacto-non-2-ulopyranosonate; 3-Deoxy-D-glycero-D-galacto-non-2-ulopyranosonate 9-phosphate; CMP-3-deoxy-D-glycero-D-galacto-non-2-ulopyranosonate; UDP-2-acetamido-2-deoxy-alpha-D-galacturonamide; UDP-2,3-dideoxy-2-acetamido-3-acetamidino-alpha-D-mannuronic acid; UDP-2-acetamido-4-(D-alanylamino)-2,4,6-trideoxy-alpha-D-glucopyranose; UDP-2-acetamido-4-(D-alanylamino)-2,4,6-trideoxy-alpha-D-mannopyranose; 2-Acetamido-4-(D-alanylamino)-2,4,6-trideoxy-D-mannopyranose; 5-N-Acetyl-7-N-(D-alanyl)-legionaminic acid; CMP-5-N-acetyl-7-N-(D-alanyl)-legionaminic acid; UDP-2,4-diacetamido-2,4,6-trideoxy-beta-L-idose; UDP-2,4-diacetamido-2,4,6-trideoxy-beta-L-gulose; 2,4-Diacetamido-2,4,6-trideoxy-beta-L-gulose; 5,7-Diacetamido-3,5,7,9-tetradeoxy-L-glycero-D-galacto-non-2-ulosonic acid; CMP-5,7-diacetamido-3,5,7,9-tetradeoxy-L-glycero-D-galacto-non-2-ulosonic acid; dTDP-3-acetamido-3,6-dideoxy-alpha-D-glucose; UDP-2-acetamido-2,6-dideoxy-alpha-D-galactose; UDP-2-acetamido-2,6-dideoxy-alpha-D-glucose; UDP-2,6-dideoxy-2-acetamidino-beta-L-galactose; UDP-4-amino-4,6-dideoxy-N-acetyl-beta-L-idosamine; GDP-N-formyl-alpha-D-perosamine; UDP-2-acetamido-4-amino-2,4,6-trideoxy-D-galactose; UDP-2-acetamido-2-deoxy-L-altruronic acid; UDP-N-acetyl-alpha-D-xylosamine; UDP-yelosamine

The pathway described above: O-Antigen nucleotide sugar biosynthesis - Campylobacter showae
KEGG pathway csho00541
Class: Metabolism > Glycan biosynthesis and metabolism

## Modules complete in this genome
  CMP-KDO biosynthesis, ribulose-5P => CMP-KDO (M00063)
  ADP-LDmanHep biosynthesis, sedoheptulose-7P => ADP-LDmanHep (M00064)
  CMP-Pse5Ac7Ac biosynthesis, UDP-GlcNAc => CMP-Pse5Ac7Ac (M01007)
  UDP-BacNAc4NAc biosynthesis, UDP-GlcNAc => UDP-BacNAc4NAc (M01010)
  GDP-6-deoxy-Tal biosynthesis, GDP-Man => GDP-6-deoxy-Tal (M01019)

## Related pathways
  Pentose phosphate pathway; Fructose and mannose metabolism; Amino sugar and nucleotide sugar metabolism; Lipopolysaccharide biosynthesis
